# Chemical carcinogenesis - DNA adducts - Cebus imitator (Panamanian white-faced capuchin)
KEGG pathway cimi05204
Organism: Cebus imitator (Panamanian white-faced capuchin) (Eukaryotes > Animals > Mammals > Primates)
Genes are placed on KEGG's reference pathway by orthology. The organism may not use every step.
Class: Human Diseases > Cancer: overview

Genes
108302554: carbonyl reductase [NADPH] 1 [K00079; EC 1.1.1.184, 1.1.1.189, 1.1.1.197]
NAT1 (108311997): arylamine N-acetyltransferase 1 [K00622; EC 2.3.1.5]
108312024: arylamine N-acetyltransferase 2 [K00622; EC 2.3.1.5]
UGT2A1 (108284779): UDP-glucuronosyltransferase 2A1 isoform X1 [K00699; EC 2.4.1.17]
108284781: UDP-glucuronosyltransferase 2B4 isoform X1 [K00699; EC 2.4.1.17]
108284782: UDP-glucuronosyltransferase 2B4-like [K00699; EC 2.4.1.17]
108284784: UDP-glucuronosyltransferase 2B19 [K00699; EC 2.4.1.17]
UGT2B17 (108294644): UDP-glucuronosyltransferase 2B17 [K00699; EC 2.4.1.17]
UGT2A3 (108294645): UDP-glucuronosyltransferase 2A3 [K00699; EC 2.4.1.17]
108294646: UDP-glucuronosyltransferase 2B7 [K00699; EC 2.4.1.17]
108310620: LOW QUALITY PROTEIN: UDP-glucuronosyltransferase 1A9-like [K00699; EC 2.4.1.17]
108310640: UDP-glucuronosyltransferase 1A3 isoform X1 [K00699; EC 2.4.1.17]
108281757: LOW QUALITY PROTEIN: glutathione S-transferase Mu 2-like [K00799; EC 2.5.1.18]
108282243: glutathione S-transferase theta-4-like [K00799; EC 2.5.1.18]
108282244: glutathione S-transferase theta-1 isoform X2 [K00799; EC 2.5.1.18]
108283122: glutathione S-transferase Mu 4 [K00799; EC 2.5.1.18]
GSTM3 (108283127): glutathione S-transferase Mu 3 [K00799; EC 2.5.1.18]
GSTO2 (108284156): glutathione S-transferase omega-2 isoform X1 [K00799; EC 2.5.1.18]
GSTO1 (108284157): glutathione S-transferase omega-1 isoform X1 [K00799; EC 2.5.1.18]
MGST2 (108285583): microsomal glutathione S-transferase 2 isoform X1 [K00799; EC 2.5.1.18]
108291534: glutathione S-transferase A3-like [K00799; EC 2.5.1.18]
108294970: glutathione S-transferase A3-like [K00799; EC 2.5.1.18]
108302705: LOW QUALITY PROTEIN: glutathione S-transferase Mu 2-like [K00799; EC 2.5.1.18]
MGST1 (108304521): microsomal glutathione S-transferase 1 [K00799; EC 2.5.1.18]
MGST3 (108308297): microsomal glutathione S-transferase 3 [K00799; EC 2.5.1.18]
108314127: glutathione S-transferase A1 isoform X1 [K00799; EC 2.5.1.18]
108314132: glutathione S-transferase A3 isoform X1 [K00799; EC 2.5.1.18]
108314134: glutathione S-transferase A4-like isoform X1 [K00799; EC 2.5.1.18]
108314137: glutathione S-transferase A4 [K00799; EC 2.5.1.18]
108296637: sulfotransferase 1A1 isoform X2 [K01014; EC 2.8.2.1]
108296639: sulfotransferase 1A3-like [K01014; EC 2.8.2.1]
108299235: sulfotransferase 1A1-like [K01014; EC 2.8.2.1]
EPHX1 (108302734): epoxide hydrolase 1 [K01253; EC 3.3.2.9]
HPGDS (108313832): hematopoietic prostaglandin D synthase [K04097; EC 5.3.99.2, 2.5.1.18]
CYP1A1 (108298444): cytochrome P450 1A1 isoform X1 [K07408; EC 1.14.14.1]
CYP1B1 (108293778): cytochrome P450 1B1 isoform X1 [K07410; EC 1.14.14.1]
CYP2C76 (108282285): cytochrome P450 2C3-like isoform X1 [K07413; EC 1.14.14.1]
CYP2E1 (108297222): cytochrome P450 2E1 [K07415; EC 1.14.14.-]
SULT2A1 (108283861): bile salt sulfotransferase [K11822; EC 2.8.2.14]
108316657: bile salt sulfotransferase-like [K11822; EC 2.8.2.14]
PTGS2 (108301379): prostaglandin G/H synthase 2 [K11987; EC 1.14.99.1]
GSTK1 (108291114): glutathione S-transferase kappa 1 isoform X1 [K13299; EC 2.5.1.18]
HSD11B1 (108302120): corticosteroid 11-beta-dehydrogenase isozyme 1 [K15680; EC 1.1.1.146]
HSD11B1L (108304254): hydroxysteroid 11-beta-dehydrogenase 1-like protein isoform X1 [K15680; EC 1.1.1.146]
CYP2A6 (108285671): cytochrome P450 2A13 [K17685; EC 1.14.14.1]
CYP3A4 (108308036): cytochrome P450 3A21 [K17689; EC 1.14.13.32, 1.14.14.55, 1.14.14.56, 1.14.14.57, 1.14.14.73, 1.14.14.-]
CYP3A5 (108308035): cytochrome P450 3A5 isoform X3 [K17690; EC 1.14.14.1]
CYP2C8 (108281688): cytochrome P450 2C20 [K17718; EC 1.14.14.1]
CYP2C18 (108298685): cytochrome P450 2C18 [K17720; EC 1.14.14.1]
CYP2C19 (108281686): cytochrome P450 2C19 [K17721; EC 1.14.14.51, 1.14.14.52, 1.14.14.53, 1.14.14.75, 1.14.14.-]
GSTP1 (108310189): glutathione S-transferase P [K23790; EC 2.5.1.18]
